Responses to stimuli: biotic stimuli and stresses

Organism: Lolium perenne
Source: Plant Reactome R-LPR-9612650; GO: response to stimulus (GO:0050896)

Inferred computationally, by protein orthology, from the curated rice pathway; names of forms and residue numbers follow that pathway's proteins.

Contains the pathways:
- Recognition of fungal and bacterial pathogens and immunity response

Genes (sub-pathways included) (10): KYUSg_chr2.6058, KYUSg_chr3.14150, KYUSg_chr5.33586, KYUSg_chr5.7155, KYUSg_chr7.25471, KYUSg_chr7.34743, LOC127297175, LOC127327049, LOC127331700, LOC127342726